Pentose phosphate pathway in Bifidobacterium criceti

Class: Carbohydrate degradation. Proteins placed by automatic annotation (unreviewed entries).

Sub-pathway: D-ribose 5-phosphate from D-ribulose 5-phosphate (non-oxidative stage)
Step 1 of 1: ribose-5-phosphate isomerase (EC 5.3.1.6). Genes: rpiA (B1526_0611, A0A2A2EHL0)
  aldehydo-D-ribose 5-phosphate = D-ribulose 5-phosphate [RHEA:14657]

Sub-pathway: D-glyceraldehyde 3-phosphate and beta-D-fructose 6-phosphate from D-ribose 5-phosphate and D-xylulose 5-phosphate (non-oxidative stage)
Step 2 of 3: transaldolase (EC 2.2.1.2). Genes: tal (B1526_1117, A0A2A2EDT8)
  D-sedoheptulose 7-phosphate + D-glyceraldehyde 3-phosphate = D-erythrose 4-phosphate + beta-D-fructose 6-phosphate [RHEA:17053]

Sub-pathway: D-ribulose 5-phosphate from D-glucose 6-phosphate (oxidative stage)
Step 1 of 3: glucose-6-phosphate dehydrogenase (NADP(+)) (EC 1.1.1.49); glucose-6-phosphate dehydrogenase [NAD(P)(+)] (EC 1.1.1.363). Genes: zwf (B1526_1331, A0A2A2EE37)
  D-glucose 6-phosphate + NADP(+) = 6-phospho-D-glucono-1,5-lactone + NADPH + H(+) [RHEA:15841]
Step 2 of 3: 6-phosphogluconolactonase (EC 3.1.1.31). Genes: pgl (B1526_1329, A0A2A2EE92)
  6-phospho-D-glucono-1,5-lactone + H2O = 6-phospho-D-gluconate + H(+) [RHEA:12556]
Step 3 of 3: phosphogluconate dehydrogenase (NADP(+)-dependent, decarboxylating) (EC 1.1.1.44). Genes: B1526_1328 (A0A2A2EDE1)
  6-phospho-D-gluconate + NADP(+) = D-ribulose 5-phosphate + CO2 + NADPH [RHEA:10116]
